EMBL GEMs Nocardia carnea NBRC 14403: Sulfur metabolism
Organism: Nocardia carnea NBRC 14403
5 reactions and 4 genes.
The model file names no subsystems; reactions are grouped by the subsystem or pathway that their identifiers have in BiGG, VMH, KEGG or MetaCyc, so a group may be only a fragment of its pathway.

1. FMNH2 dependent monooxygenase (FDMOtau)
   Reduced FMN + O2 + Taurine -> Aminoacetaldehyde + FMN + H+ + H2O + Sulfite  (cytosol)
   Genes: ON22_RS06000

2. Aminoacetaldehyde oxidation (ALDD31)
   Aminoacetaldehyde + H2O + NAD+ -> Glycine + 2 H+ + NADH  (cytosol)
   Genes: adh

3. Sulfite reductase (NADPH2) (SULRi), EC 1.8.1.2
   5 H+ + 3 NADPH + Sulfite -> 3 H2O + Hydrogen sulfide + 3 NADP+  (cytosol)

4. MSHAMID
   H2O + Bimane conjugated mycothiol (mtb) -> 1D-myo-inositol 2-deoxy-D-glucopyranoside + Acetyl-cystine-bimane  (cytosol)
   Genes: WP_081595740.1

5. Mycothiol synthase (MSHS)
   Acetyl-CoA + Cys-1D-myo-inositol 2-deoxy-D-glucopyranoside -> CoA + Mycothiol (reduced)  (cytosol)
   Genes: WP_033244560.1